Organism: Populus trichocarpa
Source: MapMan bin assignment (PLAZA 5.0)

Subgroup 1 (6):
LOC18094684, LOC18100280, LOC18104410, LOC7461950, LOC7467405, LOC7490530

Subgroup 2 (2):
- LOC7466082 (phosphoinositide phosphatase SAC8)
- LOC7492124 (phosphoinositide phosphatase SAC6)

Subgroup 3 (1):
LOC18104604

MapMan bin: Multi-process regulation > phosphatidylinositol and inositol phosphate system > degradation > SAC phosphoinositide phosphatase activities
Identifier: 27.5.2.7
Parent bin: Multi-process regulation > phosphatidylinositol and inositol phosphate system > degradation
Child terms with annotated genes: Multi-process regulation > phosphatidylinositol and inositol phosphate system > degradation > SAC phosphoinositide phosphatase activities > SAC-group-I phosphoinositide 3,5-phosphatase (6); Multi-process regulation > phosphatidylinositol and inositol phosphate system > degradation > SAC phosphoinositide phosphatase activities > SAC-group-II  phosphoinositide 3-/4-phosphatase (2); Multi-process regulation > phosphatidylinositol and inositol phosphate system > degradation > SAC phosphoinositide phosphatase activities > SAC-group-III phosphoinositide phosphatase (1)
